A KEGG organism pathway
Organism: Trichosurus vulpecula (common brushtail) (Eukaryotes > Animals > Mammals > other Metatheria)
Genes are placed on KEGG's reference pathway by orthology. The organism may not use every step.

Interactions and regulation (reference wiring, genes placed by orthology):
Key: -> activation, -| inhibition, => induced expression, =| repressed expression, --- binding, -+- dissociation, ..> indirect effect, -/- lost interaction, ... state change.
118830561 [KRAS]/118833361 [KRAS] -> PIK3CD group (PIK3CD, PIK3CB, PIK3CA, PIK3R2, PIK3R1, 118848204 [PIK3R1_2_3]); BRAF/RAF1/ARAF; RALGDS
BRAF/RAF1/ARAF -> MAP2K1 (phosphorylation)
MAP2K1 -> MAPK3/MAPK1; MAPK8/MAPK9/MAPK10 (phosphorylation)
RALGDS -> RALA/RALB/118833551 [RALA]
RALA/RALB/118833551 [RALA] -> RALBP1; PLD1/PLD2
PLD1/PLD2 -> Phosphatidate
RALBP1 -| RAC1 group (RAC1, RAC2, RAC3, 118857595 [RAC1])
Phosphatidylinositol-3,4,5-trisphosphate -> PIK3CD group; ARHGEF6; AKT2/AKT1/AKT3
ARHGEF6 -> RAC1 group
RAC1 group -> NFKB1/RELA
AKT2/AKT1/AKT3 -> CHUK/IKBKB/IKBKG (phosphorylation)
AKT2/AKT1/AKT3 -| BAD; CASP9 (phosphorylation)
BAD -| BCL2L1
CHUK/IKBKB/IKBKG -> NFKB1/RELA
TGFA -> EGFR
EGFR --- ERBB2
EGF -> EGFR
the complex of ERBB2 + EGFR -> JAK1
the complex of ERBB2 + EGFR ..> PIK3CD group
PIK3CD group -> Phosphatidylinositol-3,4,5-trisphosphate
AKT2/AKT1/AKT3 -> BCL2L1
AKT2/AKT1/AKT3 ..> NFKB1/RELA
AKT2/AKT1/AKT3 -> MTOR (phosphorylation)
MTOR -> RPS6KB1/RPS6KB2/118833525 [RPS6KB]
NFKB1/RELA => VEGFA
JAK1 -> STAT3; STAT1 (phosphorylation)
STAT1 => VEGFA
STAT3 => VEGFA
CDK6 --- CCND1
TP53 -/- CDKN1A; GADD45G/GADD45B/GADD45A; BAX; BAK1; DDB2; POLK
the complex of CDK6 + CCND1 phosphorylates RB1
RB1 -+- E2F1/E2F2/E2F3
TGFB1/TGFB2/TGFB3 -> the complex of TGFBR1 + TGFBR2
the complex of TGFBR1 + TGFBR2 -> SMAD2/SMAD3 (phosphorylation)
SMAD2/SMAD3 --- SMAD4/118831683 [SMAD4]
TGFBR1 --- TGFBR2
BRCA2 --- RAD51

Genes:
PIK3CD (118835812): phosphatidylinositol-4,5-bisphosphate 3-kinase catalytic subunit alpha/beta/delta [K00922; EC 2.7.1.153]
PIK3CB (118838362): phosphatidylinositol-4,5-bisphosphate 3-kinase catalytic subunit alpha/beta/delta [K00922; EC 2.7.1.153]
PIK3CA (118845776): phosphatidylinositol-4,5-bisphosphate 3-kinase catalytic subunit alpha/beta/delta [K00922; EC 2.7.1.153]
PLD1 (118846580): phospholipase D1/2 [K01115; EC 3.1.4.4]
PLD2 (118858333): phospholipase D1/2 [K01115; EC 3.1.4.4]
CDK6 (118850330): cyclin-dependent kinase 6 [K02091; EC 2.7.11.22]
BAD (118852834): Bcl-2-antagonist of cell death [K02158]
BAX (118838441): apoptosis regulator BAX [K02159]
NFKB1 (118853637): nuclear factor NF-kappa-B p105 subunit [K02580]
PIK3R2 (118829571): phosphoinositide-3-kinase regulatory subunit alpha/beta/delta [K02649]
118848204: phosphoinositide-3-kinase regulatory subunit alpha/beta/delta [K02649]
PIK3R1 (118852707): phosphoinositide-3-kinase regulatory subunit alpha/beta/delta [K02649]
POLK (118853292): DNA polymerase kappa [K03511; EC 2.7.7.7]
EGF (118854108): epidermal growth factor [K04357]
EGFR (118831942): epidermal growth factor receptor [K04361; EC 2.7.10.1]
BRAF (118851882): B-Raf proto-oncogene serine/threonine-protein kinase [K04365; EC 2.7.11.1]
RAF1 (118831413): RAF proto-oncogene serine/threonine-protein kinase [K04366; EC 2.7.11.1]
MAP2K1 (118829086): mitogen-activated protein kinase kinase 1 [K04368; EC 2.7.12.2]
MAPK3 (118830980): mitogen-activated protein kinase 1/3 [K04371; EC 2.7.11.24]
MAPK1 (118847476): mitogen-activated protein kinase 1/3 [K04371; EC 2.7.11.24]
TGFBR2 (118850354): TGF-beta receptor type-2 isoform X1 [K04388; EC 2.7.11.30]
RAC1 (118834000): Ras-related C3 botulinum toxin substrate 1 [K04392]
118857595: Ras-related C3 botulinum toxin substrate 1 [K04392]
CASP9 (118838312): (RefSeq) caspase-9 [K04399; EC 3.4.22.62]
GADD45G (118834275): growth arrest and DNA-damage-inducible protein [K04402]
GADD45B (118837581): growth arrest and DNA-damage-inducible protein [K04402]
GADD45A (118849182): growth arrest and DNA-damage-inducible protein [K04402]
MAPK8 (118828245): mitogen-activated protein kinase 8/9/10 (c-Jun N-terminal kinase) [K04440; EC 2.7.11.24]
MAPK9 (118844016): mitogen-activated protein kinase 8/9/10 (c-Jun N-terminal kinase) [K04440; EC 2.7.11.24]
MAPK10 (118852741): mitogen-activated protein kinase 8/9/10 (c-Jun N-terminal kinase) [K04440; EC 2.7.11.24]
TP53 (118856593): tumor protein p53 [K04451]
AKT2 (118838525): RAC serine/threonine-protein kinase [K04456; EC 2.7.11.1]
AKT1 (118843286): RAC serine/threonine-protein kinase [K04456; EC 2.7.11.1]
AKT3 (118846414): RAC serine/threonine-protein kinase [K04456; EC 2.7.11.1]
CHUK (118828849): inhibitor of nuclear factor kappa-B kinase subunit alpha [K04467; EC 2.7.11.10]
RAD51 (118828754): DNA repair protein RAD51 [K04482]
SMAD2 (118847735): mothers against decapentaplegic homolog 2 [K04500]
118831683: mothers against decapentaplegic homolog 4 [K04501]
SMAD4 (118853504): mothers against decapentaplegic homolog 4 [K04501]
CCND1 (118852949): G1/S-specific cyclin-D1 [K04503]
BCL2L1 (118843633): (RefSeq) bcl-2-like protein 1 isoform X1 [K04570]
TGFBR1 (118830837): TGF-beta receptor type-1 [K04674; EC 2.7.11.30]
118833525: ribosomal protein S6 kinase beta [K04688; EC 2.7.11.1]
RPS6KB1 (118847969): ribosomal protein S6 kinase beta [K04688; EC 2.7.11.1]
RPS6KB2 (118855264): ribosomal protein S6 kinase beta [K04688; EC 2.7.11.1]
STAT3 (118846384): signal transducer and activator of transcription 3 [K04692]
RELA (118853831): transcription factor p65 [K04735]
ERBB2 (118846485): receptor tyrosine-protein kinase erbB-2 [K05083; EC 2.7.10.1]
VEGFA (118856250): vascular endothelial growth factor A [K05448]
ARHGEF6 (118832650): Rho guanine nucleotide exchange factor 6 [K05729]
RB1 (118839187): (RefSeq) retinoblastoma-associated protein [K06618]
E2F3 (118843101): transcription factor E2F3 [K06620]
CDKN1A (118856042): cyclin-dependent kinase inhibitor 1A [K06625]
MTOR (118835837): serine/threonine-protein kinase mTOR [K07203; EC 2.7.11.1]
IKBKB (118843636): inhibitor of nuclear factor kappa-B kinase subunit beta [K07209; EC 2.7.11.10]
IKBKG (118833128): inhibitor of nuclear factor kappa-B kinase subunit gamma [K07210]
118830561: GTPase HRas-like [K07827]
118833361: ras-like protein [K07827]
RALA (118831515): Ras-related protein Ral-A [K07834]
118833551: Ras-related protein Ral-A [K07834]
RALB (118839087): Ras-related protein Ral-B [K07835]
RAC2 (118850340): Ras-related C3 botulinum toxin substrate 2 [K07860]
RAC3 (118846319): Ras-related C3 botulinum toxin substrate 3 [K07861]
RALGDS (118843760): ral guanine nucleotide dissociation stimulator [K08732]
RALBP1 (118850709): RalA-binding protein 1 [K08773]
TGFA (118843298): transforming growth factor, alpha [K08774]
BRCA2 (118840468): breast cancer 2 susceptibility protein [K08775]
ARAF (118832833): A-Raf proto-oncogene serine/threonine-protein kinase [K08845; EC 2.7.11.1]
E2F2 (118838935): transcription factor E2F2 [K09389]
DDB2 (118853234): DNA damage-binding protein 2 [K10140]
JAK1 (118847807): Janus kinase 1 [K11217; EC 2.7.10.2]
STAT1 (118836098): signal transducer and activator of transcription 1 [K11220]
TGFB1 (118838177): transforming growth factor beta-1 proprotein [K13375]
TGFB2 (118847514): transforming growth factor beta-2 proprotein [K13376]
TGFB3 (118828064): transforming growth factor beta-3 proprotein [K13377]
BAK1 (118857067): Bcl-2 homologous antagonist/killer [K14021]
E2F1 (118843580): transcription factor E2F1 [K17454]
SMAD3 (118830096): mothers against decapentaplegic homolog 3 [K23605]

The pathway described above: Pancreatic cancer - Trichosurus vulpecula (common brushtail)
KEGG pathway tvp05212
Class: Human Diseases > Cancer: specific types

Infiltrating ductal adenocarcinoma is the most common malignancy of the pancreas. When most investigators use the term 'pancreatic cancer' they are referring to pancreatic ductal adenocarcinoma (PDA). Normal duct epithelium progresses to infiltrating cancer through a series of histologically defined precursors (PanINs). The overexpression of HER-2/neu and activating point mutations in the K-ras gene occur early, inactivation of the p16 gene at an intermediate stage, and the inactivation of p53, SMAD4, and BRCA2 occur relatively late. Activated K-ras engages multiple effector pathways. Although EGF receptors are conventionally regarded as upstream activators of RAS proteins, they can also act as RAS signal transducers via RAS-induced autocrine activation of the EGFR family ligands. Moreover, PDA shows extensive genomic instability and aneuploidy. Telomere attrition and mutations in p53 and BRCA2 are likely to contribute to these phenotypes. Inactivation of the SMAD4 tumour suppressor gene leads to loss of the inhibitory influence of the transforming growth factor-beta signalling pathway.
